Chlorella Ohadii GEM (fayazsoleymani/c_ohadii_GEM): superpathway of glyoxylate cycle and fatty acid degradation
Organism: Chlorella ohadii
3 reactions and 6 genes.
The model file names no subsystems; reactions are grouped by the subsystem or pathway that their identifiers have in BiGG, VMH, KEGG or MetaCyc, so a group may be only a fragment of its pathway.

1. succinate dehydrogenase (quinone) (RXN-14971), EC 1.3.5.1
   succinate + ETR-Quinones => fumarate + ETR-Quinols  (mitochondrion)
   Genes: KAI7835908.1

2. fumarase;fumarase B;fumarate hydratase;fumarase C;fumarase A (FUMHYDR-RXN_r), EC 4.2.1.2
   H2O + fumarate => (S)-malate  (mitochondrion)
   Genes: KAI7836418.1

3. malate dehydrogenase;malate dehydrogenase (NAD-linked);malate dehydrogenase (NAD) (arm_MALATE-DEH-RXN), EC 1.1.1.37
   (S)-malate [mitochondrion] + NAD+ [mitochondrion] => pmet_MALATE-DEH-RXN [0]
   Genes: (KAI7836254.1 and KAI7845353.1) or KAI7836927.1 or KAI7845195.1